Serine biosynthesis in Halalkaliarchaeum desulfuricum AArc-Sl

Genome GCF_002952775.1 (Euryarchaeota); 3 of 4 orthologous groups present.

- SerA, Phosphoglycerate dehydrogenase (COG0111; EC 1.1.1.95): AArcSl_RS01610 (WP_119814075.1, 315 aa), AArcSl_RS06425 (WP_119816613.1, 309 aa), AArcSl_RS15195 (WP_119821096.1, 535 aa)
- SerB, Phosphoserine phosphatase (COG0560; EC 3.1.3.3): AArcSl_RS00305 (WP_119813613.1, 217 aa), AArcSl_RS01195 (WP_119813924.1, 217 aa)
- GlyA, Glycine/serine hydroxymethyltransferase (COG0112; EC 2.1.2.1): AArcSl_RS05060 (WP_119815914.1, 415 aa), AArcSl_RS12700 (WP_119819893.1, 415 aa)
Not found in this genome: SerC (COG1932)
